Organism: Lactuca sativa
Source: MapMan bin assignment (PLAZA 5.0)

Genes assigned to this bin (2):
- Lsat_1_v5_gn_1_30681
- Lsat_1_v5_gn_8_64421

MapMan bin: Cell wall organisation > cutin and suberin > cuticular lipid formation > alkane-forming pathway > CER1-CER3 alkane-forming complex > aldehyde-generating component CER3
Identifier: 21.9.1.7.1.2
Parent bin: Cell wall organisation > cutin and suberin > cuticular lipid formation > alkane-forming pathway > CER1-CER3 alkane-forming complex
